Purine nucleotide biosynthesis in Xenorhabdus koppenhoeferi

Class: Purine metabolism. Proteins placed by automatic annotation (unreviewed entries).

Other members. Genes: purR (SAMN05421784_10383, A0A1I7F9V6)
